Organism: Pyrococcus yayanosii CH1. Proteins placed by automatic annotation (unreviewed entries).

Sub-pathway: thiamine diphosphate from thiamine phosphate
Step 1 of 1: thiamine-phosphate kinase (EC 2.7.4.16). Genes: thiL (PYCH_00820, F8AFI0)
  thiamine phosphate + ATP = thiamine diphosphate + ADP [RHEA:15913]

Not placed at a step:
Member: tRNA uracil 4-sulfurtransferase (EC 2.8.1.4). Genes: thiI (PYCH_08870, F8AJC5)
  [ThiI sulfur-carrier protein]-S-sulfanyl-L-cysteine + a uridine in tRNA + 2 reduced [2Fe-2S]-[ferredoxin] + ATP + H(+) = [ThiI sulfur-carrier protein]-L-cysteine + a 4-thiouridine in tRNA + 2 oxidized [2Fe-2S]-[ferredoxin] + AMP + diphosphate [RHEA:24176]
  [ThiS sulfur-carrier protein]-C-terminal Gly-Gly-AMP + S-sulfanyl-L-cysteinyl-[cysteine desulfurase] + AH2 = [ThiS sulfur-carrier protein]-C-terminal-Gly-aminoethanethioate + L-cysteinyl-[cysteine desulfurase] + A + AMP + 2 H(+) [RHEA:43340]
Member: phosphomethylpyrimidine synthase (EC 4.1.99.17). Genes: thiC (PYCH_06250, F8AI83)
  5-amino-1-(5-phospho-beta-D-ribosyl)imidazole + S-adenosyl-L-methionine = 4-amino-2-methyl-5-(phosphooxymethyl)pyrimidine + CO + 5'-deoxyadenosine + formate + L-methionine + 3 H(+) [RHEA:24840]
Member: sulfide-dependent adenosine diphosphate thiazole synthase (EC 2.4.2.59). Genes: thi4 (PYCH_06240, F8AI82), thi4 (PYCH_08650, F8AJA7)
  hydrogen sulfide + glycine + NAD(+) = ADP-5-ethyl-4-methylthiazole-2-carboxylate + nicotinamide + 3 H2O + H(+) [RHEA:55704]

Pathway: thiamine diphosphate biosynthesis (cofactor biosynthesis) in Pyrococcus yayanosii CH1.
